Pentose and glucuronate interconversion in Deinococcus reticulitermitis

Class: Carbohydrate metabolism. Proteins placed by automatic annotation (unreviewed entries).

Member: glucuronate isomerase (EC 5.3.1.12). Genes: SAMN04488058_1313 (A0A1H7CSQ7)
  D-glucuronate = D-fructuronate [RHEA:13049]
